L-arginine biosynthesis in Microvirga thermotolerans

Class: Amino-acid biosynthesis. Proteins placed by automatic annotation (unreviewed entries).

Sub-pathway: N(2)-acetyl-L-ornithine from L-glutamate
Step 1 of 4: amino-acid N-acetyltransferase (EC 2.3.1.1); glutamate N-acetyltransferase (EC 2.3.1.35). Genes: argJ (GDR74_17100, A0A5P9K2D3)
  L-glutamate + acetyl-CoA = N-acetyl-L-glutamate + CoA + H(+) [RHEA:24292]
  N(2)-acetyl-L-ornithine + L-glutamate = N-acetyl-L-glutamate + L-ornithine [RHEA:15349]
Step 2 of 4: acetylglutamate kinase (EC 2.7.2.8). Genes: argB (GDR74_14965, A0A5P9JZ32)
  N-acetyl-L-glutamate + ATP = N-acetyl-L-glutamyl 5-phosphate + ADP [RHEA:14629]
Step 3 of 4: N-acetyl-gamma-glutamyl-phosphate reductase (EC 1.2.1.38). Genes: argC (GDR74_09990, A0A5P9JWN5)
  N-acetyl-L-glutamate 5-semialdehyde + phosphate + NADP(+) = N-acetyl-L-glutamyl 5-phosphate + NADPH + H(+) [RHEA:21588]
Step 4 of 4: acetylornithine transaminase (EC 2.6.1.11). Genes: argD (GDR74_04405, A0A5P9JTP6)
  N(2)-acetyl-L-ornithine + 2-oxoglutarate = N-acetyl-L-glutamate 5-semialdehyde + L-glutamate [RHEA:18049]

Sub-pathway: carbamoyl phosphate from bicarbonate
Step 1 of 1: carbamoyl-phosphate synthase (glutamine-hydrolyzing) (EC 6.3.5.5). Genes: carA (GDR74_13880, A0A5P9JWM9)
  hydrogencarbonate + L-glutamine + 2 ATP + H2O = carbamoyl phosphate + L-glutamate + 2 ADP + phosphate + 2 H(+) [RHEA:18633]
  L-glutamine + H2O = L-glutamate + NH4(+) [RHEA:15889]
Step 1 of 1: carbamoyl-phosphate synthase (glutamine-hydrolyzing) (EC 6.3.5.5); carbamoyl-phosphate synthase (ammonia) (EC 6.3.4.16). Genes: carB (GDR74_13900, A0A5P9K007)
  hydrogencarbonate + L-glutamine + 2 ATP + H2O = carbamoyl phosphate + L-glutamate + 2 ADP + phosphate + 2 H(+) [RHEA:18633]
  hydrogencarbonate + NH4(+) + 2 ATP = carbamoyl phosphate + 2 ADP + phosphate + 2 H(+) [RHEA:18029]

Sub-pathway: L-arginine from L-ornithine and carbamoyl phosphate
Step 2 of 3: argininosuccinate synthase (EC 6.3.4.5). Genes: argG (GDR74_17970, A0A5P9K086)
  L-citrulline + L-aspartate + ATP = 2-(N(omega)-L-arginino)succinate + AMP + diphosphate + H(+) [RHEA:10932]
Step 3 of 3: argininosuccinate lyase (EC 4.3.2.1). Genes: argH (GDR74_07560, A0A5P9JWS4), argH (GDR74_00515, A0A5P9JXX9), argH (GDR74_15270, A0A5P9K0C8)
  2-(N(omega)-L-arginino)succinate = fumarate + L-arginine [RHEA:24020]
